Valine, leucine and isoleucine biosynthesis - Choristoneura fumiferana (eastern spruce budworm)
KEGG pathway cfum00290
Organism: Choristoneura fumiferana (eastern spruce budworm) (Eukaryotes > Animals > Insects > Lepidoptera)
Projected from a reference pathway through KEGG orthologs, so not all of it need apply to this organism.
Only part of this genome's gene assignments is listed here.
Class: Metabolism > Amino acid metabolism

## Reactions
- 3-Methyl-2-oxobutanoic acid => L-Valine. L-Valine + 2-Oxoglutarate <=> 3-Methyl-2-oxobutanoic acid + L-Glutamate (R01214, EC 2.6.1.42). Catalysed by branched-chain amino acid aminotransferase: Bcat (141442580).
- (S)-3-Methyl-2-oxopentanoic acid => L-Isoleucine. L-Isoleucine + 2-Oxoglutarate <=> (S)-3-Methyl-2-oxopentanoic acid + L-Glutamate (R02199, EC 2.6.1.42). Catalysed by branched-chain amino acid aminotransferase: Bcat.
- L-Threonine => 2-Oxobutanoate. L-Threonine <=> 2-Oxobutanoate + Ammonia (R00996, EC 4.3.1.19). Catalysed by threonine dehydratase: 141432329.
- L-Leucine <=> 4-Methyl-2-oxopentanoate. L-Leucine + 2-Oxoglutarate <=> 4-Methyl-2-oxopentanoate + L-Glutamate (R01090, EC 2.6.1.42). Catalysed by branched-chain amino acid aminotransferase: Bcat.
